5-phospho-alpha-D-ribose 1-diphosphate biosynthesis in Vibrio proteolyticus NBRC 13287

Class: Metabolic intermediate biosynthesis. Proteins placed by automatic annotation (unreviewed entries).

Sub-pathway: 5-phospho-alpha-D-ribose 1-diphosphate from D-ribose 5-phosphate (route I)
Step 1 of 1: ribose-phosphate diphosphokinase (EC 2.7.6.1). Genes: prs (VPR01S_33_00100, U3A831)
  D-ribose 5-phosphate + ATP = 5-phospho-alpha-D-ribose 1-diphosphate + AMP + H(+) [RHEA:15609]

Not placed at a step:
Member: phosphopentomutase (EC 5.4.2.7). Genes: deoB (VPR01S_10_01810, U3A2S4)
  2-deoxy-alpha-D-ribose 1-phosphate = 2-deoxy-D-ribose 5-phosphate [RHEA:27658]
  alpha-D-ribose 1-phosphate = D-ribose 5-phosphate [RHEA:18793]
